# Amino sugar and nucleotide sugar metabolism - Flavihumibacter rivuli
KEGG pathway flv00520
Organism: Flavihumibacter rivuli (Prokaryotes > Bacteria > Bacteroidota > Flavihumibacter)
Derived from the reference map by orthology, which does not show that the pathway is active here.
Class: Metabolism > Glycan biosynthesis and metabolism

GDP-Man biosynthesis, Fru-6P => GDP-Man (module M01000, complete in this genome):
1. D-Fructose 6-phosphate <=> D-Mannose 6-phosphate. D-Mannose 6-phosphate <=> D-Fructose 6-phosphate (R00772, EC 5.3.1.8). Catalysed by mannose-6-phosphate isomerase: manA (KJS94_01605).
2. D-Mannose 6-phosphate <=> D-Mannose 1-phosphate (R01818, EC 5.4.2.8). Catalysed by phosphomannomutase: glmM (KJS94_03620).
3. D-Mannose 1-phosphate <=> GDP-mannose. GTP + D-Mannose 1-phosphate <=> Diphosphate + GDP-mannose (R00885, EC 2.7.7.13). Catalysed by mannose-1-phosphate guanylyltransferase: KJS94_13440.

UDP-MurNAc biosynthesis, Fru-6P => UDP-MurNAc (module M00995, partly present):
1. D-Fructose 6-phosphate => D-Glucosamine 6-phosphate. L-Glutamine + D-Fructose 6-phosphate <=> L-Glutamate + D-Glucosamine 6-phosphate (R00768, EC 2.6.1.16). Catalysed by glutamine---fructose-6-phosphate transaminase (isomerizing): glmS (KJS94_00580).
2. D-Glucosamine 6-phosphate <=> alpha-D-Glucosamine 1-phosphate. Reaction R02060. No gene is listed for this step.
3. alpha-D-Glucosamine 1-phosphate => N-Acetyl-alpha-D-glucosamine 1-phosphate. Reaction R05332. No gene is listed for this step.
4. N-Acetyl-alpha-D-glucosamine 1-phosphate => UDP-N-acetyl-alpha-D-glucosamine. Reaction R00416. No gene is listed for this step.
5. UDP-N-acetyl-alpha-D-glucosamine => UDP-N-acetyl-3-(1-carboxyvinyl)-D-glucosamine. Phosphoenolpyruvate + UDP-N-acetyl-alpha-D-glucosamine <=> UDP-N-acetyl-3-(1-carboxyvinyl)-D-glucosamine + Orthophosphate (R00660, EC 2.5.1.7). Catalysed by UDP-N-acetylglucosamine 1-carboxyvinyltransferase: murA (KJS94_15680).
6. UDP-N-acetyl-3-(1-carboxyvinyl)-D-glucosamine => UDP-N-acetylmuramate. UDP-N-acetylmuramate + NAD+ <=> UDP-N-acetyl-3-(1-carboxyvinyl)-D-glucosamine + NADH + H+ (R03191, EC 1.3.1.98). Catalysed by UDP-N-acetylmuramate dehydrogenase: murB (KJS94_04445). Alternatively: UDP-N-acetylmuramate + NADP+ <=> UDP-N-acetyl-3-(1-carboxyvinyl)-D-glucosamine + NADPH + H+ (R03192, EC 1.3.1.98). Catalysed by UDP-N-acetylmuramate dehydrogenase: murB.

UDP-Glc biosynthesis, Glc => UDP-Glc (module M00549, partly present):
1. alpha-D-Glucose => alpha-D-Glucose 6-phosphate. ATP + alpha-D-Glucose <=> ADP + alpha-D-Glucose 6-phosphate (R01786, EC 2.7.1.2). Catalysed by glucokinase: KJS94_05090, KJS94_09585. Alternatively: Polyphosphate + alpha-D-Glucose <=> Polyphosphate + alpha-D-Glucose 6-phosphate (R02189, EC 2.7.1.63). Catalysed by polyphosphate glucokinase: KJS94_14980.
2. alpha-D-Glucose 6-phosphate <=> D-Glucose 1-phosphate. D-Glucose 1-phosphate <=> alpha-D-Glucose 6-phosphate (R00959, EC 5.4.2.2). Catalysed by phosphoglucomutase: KJS94_05020.
3. D-Glucose 1-phosphate <=> UDP-glucose. Reaction R00289. No gene is listed for this step.

Further reactions:
- 1,6-Anhydro-N-acetyl-beta-muramate => N-Acetylmuramic acid 6-phosphate. ATP + 1,6-Anhydro-N-acetyl-beta-muramate + H2O <=> ADP + N-Acetylmuramic acid 6-phosphate (R12755, EC 2.7.1.170). Catalysed by anhydro-N-acetylmuramic acid kinase: KJS94_09790.
- UDP-glucose => UDP-glucuronate. UDP-glucose + H2O + 2 NAD+ <=> UDP-glucuronate + 2 NADH + 2 H+ (R00286, EC 1.1.1.22). Catalysed by UDPglucose 6-dehydrogenase: KJS94_08200.
- alpha-D-Galactose => alpha-D-Galactose 1-phosphate. ATP + alpha-D-Galactose <=> ADP + alpha-D-Galactose 1-phosphate (R01092, EC 2.7.1.6). Catalysed by galactokinase: KJS94_04500.
- UDP-glucose <=> UDP-alpha-D-galactose (R00291, EC 5.1.3.2). Catalysed by UDP-glucose 4-epimerase: galE (KJS94_16995).
- D-Glucosamine 6-phosphate => D-Fructose 6-phosphate. D-Glucosamine 6-phosphate + H2O <=> D-Fructose 6-phosphate + Ammonia (R00765, EC 3.5.99.6). Catalysed by glucosamine-6-phosphate deaminase: nagB (KJS94_04225), KJS94_09590.
- N-Acetyl-D-glucosamine <=> N-Acetyl-D-mannosamine (R01207, EC 5.1.3.8). Catalysed by N-acylglucosamine 2-epimerase: KJS94_14085.
- N-Acetyl-D-glucosamine 6-phosphate => D-Glucosamine 6-phosphate. N-Acetyl-D-glucosamine 6-phosphate + H2O <=> D-Glucosamine 6-phosphate + Acetate (R02059, EC 3.5.1.25). Catalysed by N-acetylglucosamine-6-phosphate deacetylase: nagA (KJS94_13290).
- Chitobiose => N-Acetyl-D-glucosamine. Chitobiose + H2O <=> 2 N-Acetyl-D-glucosamine (R00022, EC 3.2.1.52). Catalysed by hexosaminidase: KJS94_02250, KJS94_04085, KJS94_05830.
- N-Acetylmuramic acid 6-phosphate <=> N-Acetyl-D-glucosamine 6-phosphate. (R)-Lactate + N-Acetyl-D-glucosamine 6-phosphate <=> N-Acetylmuramic acid 6-phosphate + H2O (R08555, EC 4.2.1.126). Catalysed by N-acetylmuramic acid 6-phosphate etherase: murQ (KJS94_02295).
- alpha-D-Glucose 6-phosphate <=> beta-D-Fructose 6-phosphate (R02740, EC 5.3.1.9). Catalysed by glucose-6-phosphate isomerase: pgi (KJS94_04690).
- alpha-D-Glucose 6-phosphate <=> D-Fructose 6-phosphate (R13199, EC 5.3.1.9). Catalysed by glucose-6-phosphate isomerase: pgi.
- D-Glucose 1-phosphate <=> ADP-glucose. ATP + D-Glucose 1-phosphate <=> Diphosphate + ADP-glucose (R00948, EC 2.7.7.27). Catalysed by glucose-1-phosphate adenylyltransferase: KJS94_05105.
- D-Glucose 1-phosphate => dTDP-glucose. dTTP + D-Glucose 1-phosphate <=> Diphosphate + dTDP-glucose (R02328, EC 2.7.7.24). Catalysed by glucose-1-phosphate thymidylyltransferase: rfbA (KJS94_17000), KJS94_18145.
- D-Fructose => D-Fructose 6-phosphate. ATP + D-Fructose <=> ADP + D-Fructose 6-phosphate (R00760, EC 2.7.1.4). Catalysed by fructokinase: KJS94_08825, KJS94_17265.

Compounds on the reference map, across all species:
UDP-glucose; D-Glucose; UDP-N-acetyl-alpha-D-glucosamine; UDP-alpha-D-galactose; D-Fructose 6-phosphate; D-Fructose; GDP-mannose; D-Glucose 1-phosphate; N-Acetyl-D-glucosamine; D-Mannose; UDP-glucuronate; D-Xylose; UDP-D-xylose; D-Glucuronate; UDP-N-acetyl-D-galactosamine; D-Arabinose; L-Arabinose; alpha-D-Glucose; D-Mannose 6-phosphate; GDP-L-fucose; D-Glucosamine; D-Galacturonate; D-Glucosamine 6-phosphate; N-Acetyl-D-glucosamine 6-phosphate; GDP-glucose; alpha-D-Galactose 1-phosphate; Chitin; ADP-glucose; CDP-glucose; UDP-D-galacturonate; D-Mannose 1-phosphate; N-Acetyl-D-mannosamine; alpha-D-Glucose 6-phosphate; Pectin; Chitosan; dTDP-glucose; UDP-L-arabinose; GDP-D-mannuronate; alpha-D-Galactose; L-Fucose; UDP-N-acetylmuramate; N-Acetyl-D-galactosamine; UDP-N-acetyl-D-mannosamine; UDP-apiose; Chitobiose; D-Galactosamine; GDP-L-galactose; 1,4-beta-D-Xylan; Arabinan; N-Acetylmuramate; L-Fucose 1-phosphate; UDP-alpha-D-galactofuranose; alpha-D-Xylose 1-phosphate; beta-L-Arabinose 1-phosphate; 1-Phospho-alpha-D-galacturonate; N-Acetyl-D-mannosamine 6-phosphate; N-Acetyl-alpha-D-glucosamine 1-phosphate; UDP-N-acetyl-3-(1-carboxyvinyl)-D-glucosamine; D-Glucuronate 1-phosphate; D-Glucosaminide; alpha-D-Glucosamine 1-phosphate; N-Acetyl-D-galactosamine 6-phosphate; D-Galactosamine 6-phosphate; UDP-6-sulfoquinovose; GDP-L-gulose; alpha-D-Arabinopyranose 1-phosphate; N-Acetylmuramic acid 6-phosphate; GDP-D-arabinopyranose; N-Acetyl-alpha-D-galactosamine 1-phosphate; UDP-L-arabinofuranose; 1,6-Anhydro-N-acetyl-beta-muramate; N-Acetylmuramic acid alpha-1-phosphate; alpha-D-Galactosamine 1-phosphate

Modules complete in this genome:
- GDP-Man biosynthesis, Fru-6P => GDP-Man (M01000)

Related pathways:
- Glycolysis / Gluconeogenesis; Pentose and glucuronate interconversions; Fructose and mannose metabolism; Galactose metabolism; Ascorbate and aldarate metabolism; Starch and sucrose metabolism; Streptomycin biosynthesis; Polyketide sugar unit biosynthesis; Acarbose and validamycin biosynthesis; Lipopolysaccharide biosynthesis; Biosynthesis of various nucleotide sugars; Peptidoglycan biosynthesis
